Fatty acid degradation - Caulobacter mirabilis
KEGG pathway cmb00071
Organism: Caulobacter mirabilis (Prokaryotes > Bacteria > Alphaproteobacteria > Caulobacter)
The steps and any description are KEGG's general ones. This genome's genes are matched to them by orthology.
Class: Metabolism > Lipid metabolism

beta-Oxidation (module M00087, complete in this genome):
1) Palmitoyl-CoA => trans-Hexadec-2-enoyl-CoA. Palmitoyl-CoA + FAD <=> trans-Hexadec-2-enoyl-CoA + FADH2 (R01279, EC 1.3.8.7, 1.3.8.8). Catalysed by acyl-CoA dehydrogenase: CSW64_14380, CSW64_02455, CSW64_03190, CSW64_04605, CSW64_18085, CSW64_01625, CSW64_04010, CSW64_18755; long-chain-acyl-CoA dehydrogenase: CSW64_01510.
2) trans-Hexadec-2-enoyl-CoA <=> (S)-3-Hydroxyhexadecanoyl-CoA. (S)-3-Hydroxyhexadecanoyl-CoA <=> trans-Hexadec-2-enoyl-CoA + H2O (R04738, EC 4.2.1.17). Catalysed by 3-hydroxyacyl-CoA dehydrogenase / enoyl-CoA hydratase / 3-hydroxybutyryl-CoA epimerase: CSW64_01525.
3) (S)-3-Hydroxyhexadecanoyl-CoA <=> 3-Oxopalmitoyl-CoA. (S)-3-Hydroxyhexadecanoyl-CoA + NAD+ <=> 3-Oxopalmitoyl-CoA + NADH + H+ (R04737, EC 1.1.1.35). Catalysed by 3-hydroxyacyl-CoA dehydrogenase / enoyl-CoA hydratase / 3-hydroxybutyryl-CoA epimerase: CSW64_01525; 3-hydroxyacyl-CoA dehydrogenase: CSW64_05300.
4) 3-Oxopalmitoyl-CoA <=> Tetradecanoyl-CoA + Acetyl-CoA. Reaction R03991. No gene is listed for this step.
5) Tetradecanoyl-CoA => trans-Tetradec-2-enoyl-CoA. Tetradecanoyl-CoA + FAD <=> trans-Tetradec-2-enoyl-CoA + FADH2 (R03990, EC 1.3.8.7, 1.3.8.8). Catalysed by acyl-CoA dehydrogenase: CSW64_14380, CSW64_02455, CSW64_03190, CSW64_04605, CSW64_18085, CSW64_01625, CSW64_04010, CSW64_18755; long-chain-acyl-CoA dehydrogenase: CSW64_01510.
6) trans-Tetradec-2-enoyl-CoA <=> (S)-3-Hydroxytetradecanoyl-CoA. (S)-3-Hydroxytetradecanoyl-CoA <=> trans-Tetradec-2-enoyl-CoA + H2O (R04740, EC 4.2.1.17). Catalysed by 3-hydroxyacyl-CoA dehydrogenase / enoyl-CoA hydratase / 3-hydroxybutyryl-CoA epimerase: CSW64_01525.
7) (S)-3-Hydroxytetradecanoyl-CoA <=> 3-Oxotetradecanoyl-CoA. (S)-3-Hydroxytetradecanoyl-CoA + NAD+ <=> 3-Oxotetradecanoyl-CoA + NADH (R04739, EC 1.1.1.35). Catalysed by 3-hydroxyacyl-CoA dehydrogenase / enoyl-CoA hydratase / 3-hydroxybutyryl-CoA epimerase: CSW64_01525; 3-hydroxyacyl-CoA dehydrogenase: CSW64_05300.
8) 3-Oxotetradecanoyl-CoA <=> Lauroyl-CoA + Acetyl-CoA. Reaction R03858. No gene is listed for this step.
9) Lauroyl-CoA => 2-trans-Dodecenoyl-CoA. Lauroyl-CoA + FAD <=> 2-trans-Dodecenoyl-CoA + FADH2 (R03857, EC 1.3.8.7, 1.3.8.8). Catalysed by acyl-CoA dehydrogenase: CSW64_14380, CSW64_02455, CSW64_03190, CSW64_04605, CSW64_18085, CSW64_01625, CSW64_04010, CSW64_18755; long-chain-acyl-CoA dehydrogenase: CSW64_01510.
10) 2-trans-Dodecenoyl-CoA <=> (S)-3-Hydroxydodecanoyl-CoA. (S)-3-Hydroxydodecanoyl-CoA <=> 2-trans-Dodecenoyl-CoA + H2O (R04170, EC 4.2.1.17). Catalysed by 3-hydroxyacyl-CoA dehydrogenase / enoyl-CoA hydratase / 3-hydroxybutyryl-CoA epimerase: CSW64_01525.
11) (S)-3-Hydroxydodecanoyl-CoA <=> 3-Oxododecanoyl-CoA. (S)-3-Hydroxydodecanoyl-CoA + NAD+ <=> 3-Oxododecanoyl-CoA + NADH + H+ (R04741, EC 1.1.1.35). Catalysed by 3-hydroxyacyl-CoA dehydrogenase / enoyl-CoA hydratase / 3-hydroxybutyryl-CoA epimerase: CSW64_01525; 3-hydroxyacyl-CoA dehydrogenase: CSW64_05300.
12) 3-Oxododecanoyl-CoA <=> Decanoyl-CoA + Acetyl-CoA. Reaction R04742. No gene is listed for this step.
13) Decanoyl-CoA => trans-Dec-2-enoyl-CoA. Decanoyl-CoA + FAD <=> trans-Dec-2-enoyl-CoA + FADH2 (R04754, EC 1.3.8.7, 1.3.8.8). Catalysed by acyl-CoA dehydrogenase: CSW64_14380, CSW64_02455, CSW64_03190, CSW64_04605, CSW64_18085, CSW64_01625, CSW64_04010, CSW64_18755; long-chain-acyl-CoA dehydrogenase: CSW64_01510.
14) trans-Dec-2-enoyl-CoA <=> (S)-Hydroxydecanoyl-CoA. (S)-Hydroxydecanoyl-CoA <=> trans-Dec-2-enoyl-CoA + H2O (R04744, EC 4.2.1.17). Catalysed by 3-hydroxyacyl-CoA dehydrogenase / enoyl-CoA hydratase / 3-hydroxybutyryl-CoA epimerase: CSW64_01525.
15) (S)-Hydroxydecanoyl-CoA <=> 3-Oxodecanoyl-CoA. (S)-Hydroxydecanoyl-CoA + NAD+ <=> 3-Oxodecanoyl-CoA + NADH + H+ (R04743, EC 1.1.1.35). Catalysed by 3-hydroxyacyl-CoA dehydrogenase: CSW64_05300.
16) 3-Oxodecanoyl-CoA <=> Octanoyl-CoA + Acetyl-CoA. Reaction R03778. No gene is listed for this step.
17) Octanoyl-CoA => trans-Oct-2-enoyl-CoA. Octanoyl-CoA + FAD <=> trans-Oct-2-enoyl-CoA + FADH2 (R03777, EC 1.3.8.7, 1.3.8.8). Catalysed by acyl-CoA dehydrogenase: CSW64_14380, CSW64_02455, CSW64_03190, CSW64_04605, CSW64_18085, CSW64_01625, CSW64_04010, CSW64_18755; long-chain-acyl-CoA dehydrogenase: CSW64_01510.
18) trans-Oct-2-enoyl-CoA <=> (S)-3-Hydroxyoctanoyl-CoA. (S)-3-Hydroxyoctanoyl-CoA <=> trans-Oct-2-enoyl-CoA + H2O (R04746, EC 4.2.1.17). Catalysed by 3-hydroxyacyl-CoA dehydrogenase / enoyl-CoA hydratase / 3-hydroxybutyryl-CoA epimerase: CSW64_01525.
19) (S)-3-Hydroxyoctanoyl-CoA <=> 3-Oxooctanoyl-CoA. (S)-3-Hydroxyoctanoyl-CoA + NAD+ <=> 3-Oxooctanoyl-CoA + NADH + H+ (R04745, EC 1.1.1.35). Catalysed by 3-hydroxyacyl-CoA dehydrogenase / enoyl-CoA hydratase / 3-hydroxybutyryl-CoA epimerase: CSW64_01525; 3-hydroxyacyl-CoA dehydrogenase: CSW64_05300.
20) 3-Oxooctanoyl-CoA <=> Hexanoyl-CoA + Acetyl-CoA. Reaction R04747. No gene is listed for this step.
21) Hexanoyl-CoA => trans-Hex-2-enoyl-CoA. Hexanoyl-CoA + FAD <=> trans-Hex-2-enoyl-CoA + FADH2 (R04751, EC 1.3.8.7, 1.3.8.8). Catalysed by acyl-CoA dehydrogenase: CSW64_14380, CSW64_02455, CSW64_03190, CSW64_04605, CSW64_18085, CSW64_01625, CSW64_04010, CSW64_18755; long-chain-acyl-CoA dehydrogenase: CSW64_01510.
22) trans-Hex-2-enoyl-CoA <=> (S)-Hydroxyhexanoyl-CoA. (S)-Hydroxyhexanoyl-CoA <=> trans-Hex-2-enoyl-CoA + H2O (R04749, EC 4.2.1.17). Catalysed by 3-hydroxyacyl-CoA dehydrogenase / enoyl-CoA hydratase / 3-hydroxybutyryl-CoA epimerase: CSW64_01525.
23) (S)-Hydroxyhexanoyl-CoA <=> 3-Oxohexanoyl-CoA. (S)-Hydroxyhexanoyl-CoA + NAD+ <=> 3-Oxohexanoyl-CoA + NADH + H+ (R04748, EC 1.1.1.35). Catalysed by 3-hydroxyacyl-CoA dehydrogenase / enoyl-CoA hydratase / 3-hydroxybutyryl-CoA epimerase: CSW64_01525; 3-hydroxyacyl-CoA dehydrogenase: CSW64_05300.
24) 3-Oxohexanoyl-CoA <=> Butanoyl-CoA + Acetyl-CoA. Acetyl-CoA + Butanoyl-CoA <=> CoA + 3-Oxohexanoyl-CoA (R01177, EC 2.3.1.9). Catalysed by acetyl-CoA C-acetyltransferase: CSW64_03445, CSW64_12325, CSW64_01520, CSW64_01560, CSW64_05230, CSW64_04480, CSW64_17945, CSW64_04745, CSW64_16250.
25) Butanoyl-CoA => Crotonoyl-CoA. Butanoyl-CoA + FAD <=> FADH2 + Crotonoyl-CoA (R01175, EC 1.3.8.7). Catalysed by acyl-CoA dehydrogenase: CSW64_14380, CSW64_02455, CSW64_03190, CSW64_04605, CSW64_18085, CSW64_01625, CSW64_04010, CSW64_18755.
26) Crotonoyl-CoA <=> (S)-3-Hydroxybutanoyl-CoA. (S)-3-Hydroxybutanoyl-CoA <=> Crotonoyl-CoA + H2O (R03026, EC 4.2.1.17). Catalysed by 3-hydroxyacyl-CoA dehydrogenase / enoyl-CoA hydratase / 3-hydroxybutyryl-CoA epimerase: CSW64_01525.
27) (S)-3-Hydroxybutanoyl-CoA <=> Acetoacetyl-CoA. (S)-3-Hydroxybutanoyl-CoA + NAD+ <=> Acetoacetyl-CoA + NADH + H+ (R01975, EC 1.1.1.35). Catalysed by 3-hydroxyacyl-CoA dehydrogenase / enoyl-CoA hydratase / 3-hydroxybutyryl-CoA epimerase: CSW64_01525; 3-hydroxyacyl-CoA dehydrogenase: CSW64_05300.
28) Acetoacetyl-CoA <=> Acetyl-CoA. 2 Acetyl-CoA <=> CoA + Acetoacetyl-CoA (R00238, EC 2.3.1.9). Catalysed by acetyl-CoA C-acetyltransferase: CSW64_03445, CSW64_12325, CSW64_01520, CSW64_01560, CSW64_05230, CSW64_04480, CSW64_17945, CSW64_04745, CSW64_16250.

Further reactions:
Hexadecanoic acid <=> Palmitoyl-CoA. ATP + Hexadecanoic acid + CoA <=> AMP + Palmitoyl-CoA + Diphosphate (R01280, EC 6.2.1.3). Catalysed by long-chain-fatty-acid---CoA ligase: CSW64_04600, CSW64_05295.
(S)-3-Hydroxybutanoyl-CoA <=> (R)-3-Hydroxybutanoyl-CoA (R03276, EC 5.1.2.3). Catalysed by 3-hydroxyacyl-CoA dehydrogenase / enoyl-CoA hydratase / 3-hydroxybutyryl-CoA epimerase: CSW64_01525.
Acyl-carrier protein + Long-chain fatty acid <=> Long-chain acyl-[acyl-carrier protein]. ATP + Long-chain fatty acid + Acyl-carrier protein <=> AMP + Diphosphate + Long-chain acyl-[acyl-carrier protein] (R01406, EC 6.2.1.20). Catalysed by acyl-[acyl-carrier-protein]-phospholipid O-acyltransferase / long-chain-fatty-acid--[acyl-carrier-protein] ligase: CSW64_11535.
Primary alcohol <=> Aldehyde. Primary alcohol + NAD+ <=> Aldehyde + NADH + H+ (R00623, EC 1.1.1.1). Catalysed by S-(hydroxymethyl)glutathione dehydrogenase / alcohol dehydrogenase: CSW64_06135, CSW64_03820.
Aldehyde <=> Fatty acid. Aldehyde + NAD+ + H2O <=> Fatty acid + NADH + H+ (R00631, EC 1.2.1.3). Catalysed by aldehyde dehydrogenase (NAD+): CSW64_17620.
Oxidized rubredoxin => Reduced rubredoxin. 2 Reduced rubredoxin + NAD+ + H+ <=> 2 Oxidized rubredoxin + NADH (R02000, EC 1.18.1.3). Catalysed by 3-phenylpropionate/trans-cinnamate dioxygenase ferredoxin reductase component: CSW64_21220.

Modules complete in this genome:
beta-Oxidation, acyl-CoA synthesis (M00086)
beta-Oxidation (M00087)
